A KEGG organism pathway
Organism: Halanaeroarchaeum sulfurireducens HSR2 (Prokaryotes > Archaea > Methanobacteriota > Halanaeroarchaeum)
Derived from the reference map by orthology, which does not show that the pathway is active here.

[Reaction sequence 1]
(1) L-Glutamine => Carbamoyl phosphate. 2 ATP + L-Glutamine + HCO3- + H2O <=> 2 ADP + Orthophosphate + L-Glutamate + Carbamoyl phosphate (R00575, EC 6.3.5.5). Catalysed by carbamoyl-phosphate synthase large subunit: carB (HLASF_1879); carbamoyl-phosphate synthase small subunit: carA (HLASF_1882).
(2) Carbamoyl phosphate => N-Carbamoyl-L-aspartate. Carbamoyl phosphate + L-Aspartate <=> Orthophosphate + N-Carbamoyl-L-aspartate (R01397, EC 2.1.3.2). Catalysed by aspartate carbamoyltransferase catalytic subunit: pyrB (HLASF_1592); aspartate carbamoyltransferase regulatory subunit: pyrI (HLASF_1593).
(3) N-Carbamoyl-L-aspartate <=> (S)-Dihydroorotate. (S)-Dihydroorotate + H2O <=> N-Carbamoyl-L-aspartate (R01993, EC 3.5.2.3). Catalysed by dihydroorotase: pyrC (HLASF_0261).
(4) (S)-Dihydroorotate <=> Orotate. (S)-Dihydroorotate + Quinone <=> Orotate + Hydroquinone (R01868, EC 1.3.5.2). Catalysed by dihydroorotate dehydrogenase: pyrD (HLASF_2025).
(5) Orotate + 5-Phospho-alpha-D-ribose 1-diphosphate <=> Orotidine 5'-phosphate. Orotidine 5'-phosphate + Diphosphate <=> Orotate + 5-Phospho-alpha-D-ribose 1-diphosphate (R01870, EC 2.4.2.10). Catalysed by orotate phosphoribosyltransferase: pyrE2 (HLASF_0225).
(6) Orotidine 5'-phosphate => UMP. Orotidine 5'-phosphate <=> UMP + CO2 (R00965, EC 4.1.1.23). Catalysed by orotidine-5'-phosphate decarboxylase: HLASF_1810.

[Reaction sequence 2]
(1) UMP <=> UDP. ATP + UMP <=> ADP + UDP (R00158, EC 2.7.4.22). Catalysed by uridylate kinase: pyrH (HLASF_1966).
(2) UDP <=> UTP. ATP + UDP <=> ADP + UTP (R00156, EC 2.7.4.6). Catalysed by nucleoside-diphosphate kinase: ndk (HLASF_1440).
(3) UTP => CTP. ATP + UTP + Ammonia <=> ADP + Orthophosphate + CTP (R00571, EC 6.3.4.2). Catalysed by CTP synthase: pyrG (HLASF_1901). Alternatively: ATP + UTP + L-Glutamine + H2O <=> ADP + Orthophosphate + CTP + L-Glutamate (R00573, EC 6.3.4.2). Catalysed by CTP synthase: pyrG.
(4) CTP <=> CDP. ATP + CDP <=> ADP + CTP (R00570, EC 2.7.4.6). Catalysed by nucleoside-diphosphate kinase: ndk.

[Reaction sequence 3]
(1) UDP => dUDP. dUDP + Thioredoxin disulfide + H2O <=> Thioredoxin + UDP (R02018, EC 1.17.4.1). Catalysed by ribonucleoside-diphosphate reductase alpha chain: nrdJ (HLASF_1736).
(2) dUDP <=> dUTP. ATP + dUDP <=> ADP + dUTP (R02331, EC 2.7.4.6). Catalysed by nucleoside-diphosphate kinase: ndk.
(3) dUTP => dUMP. dUTP + H2O <=> dUMP + Diphosphate (R02100, EC 3.6.1.23). Catalysed by dUTP diphosphatase: HLASF_0427.
(4) dUMP => dTMP. 5,10-Methylenetetrahydrofolate + dUMP + NADPH + H+ <=> Tetrahydrofolate + dTMP + NADP+ (R06613, EC 2.1.1.148). Catalysed by thymidylate synthase (FAD): HLASF_1274.
(5) dTMP => dTDP. ATP + dTMP <=> ADP + dTDP (R02094, EC 2.7.4.9). Catalysed by dTMP kinase: tmk (HLASF_1945).
(6) dTDP <=> dTTP. ATP + dTDP <=> ADP + dTTP (R02093, EC 2.7.4.6). Catalysed by nucleoside-diphosphate kinase: ndk.

[Reaction sequence 4]
(1) ADP => dADP. dADP + Thioredoxin disulfide + H2O <=> Thioredoxin + ADP (R02017, EC 1.17.4.1). Catalysed by ribonucleoside-diphosphate reductase alpha chain: nrdJ.
(2) dADP => dATP. ATP + dADP <=> ADP + dATP (R01137, EC 2.7.4.6). Catalysed by nucleoside-diphosphate kinase: ndk.
(3) New starting compound: GDP => dGDP. dGDP + Thioredoxin disulfide + H2O <=> GDP + Thioredoxin (R02019, EC 1.17.4.1). Catalysed by ribonucleoside-diphosphate reductase alpha chain: nrdJ.
(4) dGDP => dGTP. ATP + dGDP <=> ADP + dGTP (R01857, EC 2.7.4.6). Catalysed by nucleoside-diphosphate kinase: ndk.
(5) New starting compound: CDP => dCDP. dCDP + Thioredoxin disulfide + H2O <=> Thioredoxin + CDP (R02024, EC 1.17.4.1). Catalysed by ribonucleoside-diphosphate reductase alpha chain: nrdJ.
(6) dCDP <=> dCTP. ATP + dCDP <=> ADP + dCTP (R02326, EC 2.7.4.6). Catalysed by nucleoside-diphosphate kinase: ndk.
(7) New starting compound: UDP => dUDP. Reaction R02018 (nrdJ), as in step 1 of reaction sequence 3.
(8) dUDP <=> dUTP. Reaction R02331 (ndk), as in step 2 of reaction sequence 3.

[Further reactions]
- Uracil => UMP. UMP + Diphosphate <=> Uracil + 5-Phospho-alpha-D-ribose 1-diphosphate (R00966, EC 2.4.2.9). Catalysed by uracil phosphoribosyltransferase: upp (HLASF_0118).
- UMP => Uridine. UMP + H2O <=> Uridine + Orthophosphate (R00963, EC 3.1.3.5). Catalysed by 5'/3'-nucleotidase: surE2 (HLASF_1644).
- Uridine <=> Uracil. Uridine + Orthophosphate <=> Uracil + alpha-D-Ribose 1-phosphate (R01876, EC 2.4.2.3). Catalysed by uridine phosphorylase: udp1 (HLASF_1493).
- dUMP => dUDP. ATP + dUMP <=> ADP + dUDP (R02098, EC 2.7.4.9). Catalysed by dTMP kinase: tmk.
- dUMP => Deoxyuridine. dUMP + H2O <=> Deoxyuridine + Orthophosphate (R02102, EC 3.1.3.5). Catalysed by 5'/3'-nucleotidase: surE2.
- Deoxyuridine <=> Uracil. Deoxyuridine + Orthophosphate <=> Uracil + 2-Deoxy-D-ribose 1-phosphate (R02484, EC 2.4.2.3). Catalysed by uridine phosphorylase: udp1.
- dTMP => Thymidine. dTMP + H2O <=> Thymidine + Orthophosphate (R01569, EC 3.1.3.5). Catalysed by 5'/3'-nucleotidase: surE2.
- CMP => Cytidine. CMP + H2O <=> Cytidine + Orthophosphate (R00511, EC 3.1.3.5). Catalysed by 5'/3'-nucleotidase: surE2.
- CMP <=> CDP. ATP + CMP <=> ADP + CDP (R00512, EC 2.7.4.25). Catalysed by CMP/dCMP kinase: cmk (HLASF_1762).
- dCMP => Deoxycytidine. dCMP + H2O <=> Deoxycytidine + Orthophosphate (R01664, EC 3.1.3.5). Catalysed by 5'/3'-nucleotidase: surE2.
- dCMP <=> dCDP. ATP + dCMP <=> ADP + dCDP (R01665, EC 2.7.4.25). Catalysed by CMP/dCMP kinase: cmk.
- 2'-Deoxy-5-hydroxymethylcytidine-5'-diphosphate => 2'-Deoxy-5-hydroxymethylcytidine-5'-triphosphate. 2'-Deoxy-5-hydroxymethylcytidine-5'-diphosphate + ATP <=> 2'-Deoxy-5-hydroxymethylcytidine-5'-triphosphate + ADP (R00139, EC 2.7.4.6). Catalysed by nucleoside-diphosphate kinase: ndk.
- Deoxycytidine => Deoxyuridine. Deoxycytidine + H2O <=> Deoxyuridine + Ammonia (R02485, EC 3.5.4.5). Catalysed by cytidine deaminase: cdd (HLASF_1492).
- Cytidine => Uridine. Cytidine + H2O <=> Uridine + Ammonia (R01878, EC 3.5.4.5). Catalysed by cytidine deaminase: cdd.
- 3'-UMP => Uridine. 3'-UMP + H2O <=> Uridine + Orthophosphate (R01877, EC 3.1.3.6). Catalysed by 5'/3'-nucleotidase: surE2.
- 3'-CMP => Cytidine. 3'-CMP + H2O <=> Cytidine + Orthophosphate (R02370, EC 3.1.3.6). Catalysed by 5'/3'-nucleotidase: surE2.

The pathway described above: Pyrimidine metabolism - Halanaeroarchaeum sulfurireducens HSR2
KEGG pathway hsu00240
Class: Metabolism > Nucleotide metabolism

[Modules complete in this genome]
- De novo pyrimidine biosynthesis, glutamine (+ PRPP) => UMP (M00051)
- Pyrimidine ribonucleotide biosynthesis, UMP => UDP/UTP,CDP/CTP (M00052)
- Pentose bisphosphate pathway (nucleoside degradation), archaea, nucleoside/NMP => 3-PGA/glycerone phosphate (M00968)
